MAPK pathway in congenital thyroid cancer
Rattus norvegicus pathway, WikiPathways WP4928
This pathway was inferred from Homo sapiens pathway WP4928.gpml (WP4928_r134862) with a 94.0% conversion rate.
Classified as: thyroid cancer pathway; altered Erk5 MAPK signaling pathway; thyroid gland cancer

The MAPK pathway involved in the progression of different diseases such as diabetes, developmental abnormalities and cancer since it has a essential role in the regulation a wide variety of cellular processes such as proliferation, differentiation and apoptosis. consequently, dysregulation of MAPK pathway leads to the occurrence of the related disease

Steps of the pathway:
- Alk is required for Shc1 (PMID 15982921, 17112607)
- Alk is required for Garem2 (PMID 15982921, 17112607)
- Garem2 stimulates (Sos2, Sos1) (PMID 17112607, 25323927)
- GDP => GTP (requires (Sos2, Sos1); PMID 25323927, 17540168, 17112607, 29610148)
- RAS stimulates Raf1 (PMID 25907612, 15664191)
- RAS stimulates Braf (stimulated by Ksr1; PMID 25907612, 15664191, 29433126)
- (Raf1, Braf) stimulates (Map2k2, Map2k1) (PMID 17112607, 18668205, 25907612)
- (Map2k2, Map2k1) stimulates MAPK3 (PMID 17112607, 18668205, 25907612)
- MAPK3 -| Garem2
- MAPK3 -| Braf (PMID 15664191, 19933846)
- MAPK3 stimulates MAPK3 [nucleus] (PMID 17112607, 18668205)
- MAPK3 [nucleus] stimulates (Elk1, Fos, Myc, Jun) (PMID 17112607, 18668205)

Gene products (15): Ksr1, Map2k2, Elk1, Fos, Myc, Jun, Raf1, Map2k1, Sos2, MAPK3, Alk, Shc1, Braf, Sos1, Garem2

Small molecules: GTP, GDP

Diagram labels: Nucleus; Cytoplasm
Notes on components:
- RAS: RAS protein has three isoforms ( K,N and H RAS). the isoforms differ in ability of activating RAF protein, the isoform which is responsable the most of activating of Raf protein is Kras> also, HRAS has the ability of activating the RAF proteins but less efficiently than KRAS. (PMID: 9727023)
- MAPK3: Also known as ERK
Literature for components:
- Ksr1: PMID 29433126
- RAS: PMID 17540175, 21924373, 3283542, 22589270, 9727023, 11278702, 3283656, 10468914, 12866375, 26878173, 10951588, 16785999, 25323927
- Map2k1: PMID 15781663
- Sos2: PMID 17112607
- MAPK3: PMID 19933846, 15781663
- Alk: PMID 17112607, 15982921, 12114746, 10646883, 11278720
- Shc1: PMID 15982921
- Braf: PMID 25907612, 19933846, 14602780, 12670889, 15781663, 28323937
- Sos1: PMID 17112607
- Garem2: PMID 15982921
References:
- Vitagliano D et al. (2006) Thyroid targeting of the N-ras(Gln61Lys) oncogene in transgenic mice results in follicular tumors that progress to poorly differentiated carcinomas. Oncogene. PMID 16785999
- Rapp UR et al. (1983) Structure and biological activity of v-raf, a unique oncogene transduced by a retrovirus. Proc Natl Acad Sci U S A. PMID 6308607
- Huleihel M et al. (1986) Characterization of murine A-raf, a new oncogene related to the v-raf oncogene. Mol Cell Biol. PMID 3491291
- Bandaru P et al. (2019) The Interdependent Activation of Son-of-Sevenless and Ras. Cold Spring Harb Perspect Med. PMID 29610148
- Suárez HG et al. (1988) Detection of activated ras oncogenes in human thyroid carcinomas. Oncogene. PMID 3283656
- Esapa CT et al. (1999) Prevalence of Ras mutations in thyroid neoplasia. Clin Endocrinol (Oxf). PMID 10468914
- Melo M et al. (2017) TERT, BRAF, and NRAS in Primary Thyroid Cancer and Metastatic Disease. J Clin Endocrinol Metab. PMID 28323937
- Kimura ET et al. (2003) High prevalence of BRAF mutations in thyroid cancer: genetic evidence for constitutive activation of the RET/PTC-RAS-BRAF signaling pathway in papillary thyroid carcinoma. Cancer Res. PMID 12670889
- Stoica GE et al. (2001) Identification of anaplastic lymphoma kinase as a receptor for the growth factor pleiotrophin. J Biol Chem. PMID 11278720
- Bos JL et al. (2007) GEFs and GAPs: critical elements in the control of small G proteins. Cell. PMID 17540168
- Zhu Z et al. (2003) Molecular profile and clinical-pathologic features of the follicular variant of papillary thyroid carcinoma. An unusually high prevalence of ras mutations. Am J Clin Pathol. PMID 12866375
- Lavoie H et al. (2018) MEK drives BRAF activation through allosteric control of KSR proteins. Nature. PMID 29433126
- Nikiforova MN et al. (2003) BRAF mutations in thyroid tumors are restricted to papillary carcinomas and anaplastic or poorly differentiated carcinomas arising from papillary carcinomas. J Clin Endocrinol Metab. PMID 14602780
- Mitsutake N et al. (2005) Conditional BRAFV600E expression induces DNA synthesis, apoptosis, dedifferentiation, and chromosomal instability in thyroid PCCL3 cells. Cancer Res. PMID 15781663
- Saavedra HI et al. (2000) The RAS oncogene induces genomic instability in thyroid PCCL3 cells via the MAPK pathway. Oncogene. PMID 10951588
- Prior IA et al. (2012) A comprehensive survey of Ras mutations in cancer. Cancer Res. PMID 22589270
- Nikiforov YE (2002) RET/PTC rearrangement in thyroid tumors. Endocr Pathol. PMID 12114746
- Ikawa S et al. (1988) B-raf, a new member of the raf family, is activated by DNA rearrangement. Mol Cell Biol. PMID 3043188
- Lavoie H et al. (2015) Regulation of RAF protein kinases in ERK signalling. Nat Rev Mol Cell Biol. PMID 25907612
- Landa I et al. (2016) Genomic and transcriptomic hallmarks of poorly differentiated and anaplastic thyroid cancers. J Clin Invest. PMID 26878173
- Prior IA et al. (2012) Ras trafficking, localization and compartmentalized signalling. Semin Cell Dev Biol. PMID 21924373
- Walsh AB et al. (2001) Differential activation of the Rac pathway by Ha-Ras and K-Ras. J Biol Chem. PMID 11278702
- Cox AD et al. (2014) Drugging the undruggable RAS: Mission possible? Nat Rev Drug Discov. PMID 25323927
- Santoro M et al. (2000) Gene rearrangement and Chernobyl related thyroid cancers. Br J Cancer. PMID 10646883
- Dougherty MK et al. (2005) Regulation of Raf-1 by direct feedback phosphorylation. Mol Cell. PMID 15664191
- Shaul YD et al. (2007) The MEK/ERK cascade: from signaling specificity to diverse functions. Biochim Biophys Acta. PMID 17112607
- Arighi E et al. (2005) RET tyrosine kinase signaling in development and cancer. Cytokine Growth Factor Rev. PMID 15982921
- Gupta S et al. (2007) Binding of ras to phosphoinositide 3-kinase p110alpha is required for ras-driven tumorigenesis in mice. Cell. PMID 17540175
- Ritt DA et al. (2010) Impact of feedback phosphorylation and Raf heterodimerization on normal and mutant B-Raf signaling. Mol Cell Biol. PMID 19933846
- Yan J et al. (1998) Ras isoforms vary in their ability to activate Raf-1 and phosphoinositide 3-kinase. J Biol Chem. PMID 9727023
- Bos JL (1988) The ras gene family and human carcinogenesis. Mutat Res. PMID 3283542
- Krishna M et al. (2008) The complexity of mitogen-activated protein kinases (MAPKs) made simple. Cell Mol Life Sci. PMID 18668205